Type IX secretion/gliding motility system in Thauera MZ1T

Genome GCF_000021765.1 (Betaproteobacteria); 1 of 17 orthologous groups present.

- SprB, Cell surface protein, contains SprB repeat of type IX secretion system (COG6075): TMZ1T_RS17860 (WP_004321320.1, 304 aa)
Not found in this genome: PorK (COG6063), PorL (COG6064), PorM (COG6065), PorN (COG6066), PorP (COG6067), PorQ (COG6068), PorT (COG6069), PorU (COG6070), PorV (COG6071), PorW (COG6072), Plug (COG6074), PorX (COG6076), SprA (COG6073), CTD-A (COG6083), CTD-B (COG6085), CTD-C (COG6086)
